# Quorum sensing - Listeria monocytogenes L312 (serotype 4b)
KEGG pathway lmol02024
Organism: Listeria monocytogenes L312 (serotype 4b) (Prokaryotes > Bacteria > Bacilli > Listeria)
Genes are placed on KEGG's reference pathway by orthology. The organism may not use every step.
Class: Cellular Processes > Cellular community - prokaryotes

Quorum sensing (QS) is a regulatory system that allows bacteria to share information about cell density and adjust gene expression accordingly. All QS bacteria produce and release chemical signal molecules called autoinducers (AIs) that increase in concentration as a function of cell density. The most commonly studied AIs belong to one of the following three categories: acylated homoserine lactones, also referred to as AI-1, used by Gram-negative bacteria; peptide signals, used by Gram-positive bacteria; and AI-2, used by both Gram-negative and Gram-positive bacteria. QS can be divided into at least 4 steps: production of AIs by the bacterial cell; release of AIs, either actively or passively, into the surrounding environment; recognition of AIs by specific receptors; and leading to changes in gene regulation once they exceed a threshold concentration. The processes controlled by QS include virulence, competence, conjugation, antibiotic production, motility, sporulation, and biofilm formation.

## Interactions and regulation (reference wiring, genes placed by orthology)
* Key: -> activation, -| inhibition, => induced expression, =| repressed expression, --- binding, -+- dissociation, ..> indirect effect, -/- lost interaction, ... state change.
* agrC -> agrA (phosphorylation)
* agrA => agrA; agrC; agrB
* luxS is linked to R-THMF (relation type not given)
* agrB is linked to agrC via GBAP

## Genes
* luxS (LMOL312_1286): S-ribosylhomocysteinase (autoinducer-2 production protein) [K07173; EC 4.4.1.21]
* hfq (LMOL312_1292): host factor-1 protein [K03666]
* trpE (LMOL312_1635): anthranilate synthase component I [K01657; EC 4.1.3.27]
* trpG (LMOL312_1634): anthranilate synthase, glutamine amidotransferase component [K01658; EC 4.1.3.27]
* kdpE (LMOL312_2644): DNA-binding response regulator [K07667]
* gadG (LMOL312_2324): glutamate decarboxylase beta [K01580; EC 4.1.1.15]
* gadB (LMOL312_2393): glutamate decarboxylase beta [K01580; EC 4.1.1.15]
* LMOL312_0045: amino acid permease family protein [K20265]
* gadC (LMOL312_2323): glutamate/gamma-aminobutyrate antiporter [K20265]
* LMOL312_1197: membrane protein, putative [K09936]
* LMOL312_1198: membrane protein, putative [K09936]
* agrB (LMOL312_0056): accessory gene regulator protein B [K07813]
* agrC (LMOL312_0058): accessory gene regulator protein C [K07706; EC 2.7.13.3]
* agrA (LMOL312_0059): accessory gene regulator protein A [K07707]
* hly (LMOL312_0200): listeriolysin O [K11031]
* oppA (LMOL312_2215): oligopeptide ABC transporter, oligopeptide-binding protein [K15580]
* oppB (LMOL312_2214): oligopeptide ABC transporter, permease protein [K15581]
* oppC (LMOL312_2213): oligopeptide ABC transporter, permease protein [K15582]
* oppD (LMOL312_2212): oligopeptide ABC transporter, ATP-binding protein [K15583]
* oppF (LMOL312_2211): oligopeptide ABC transporter, ATP-binding protein [K10823]
* LMOL312_0140: oligopeptide ABC transporter, oligopeptide-binding protein [K02035]
* LMOL312_0153: bacterial extracellular solute-binding protein, family 5 [K02035]
* LMOL312_2528: bacterial extracellular solute-binding protein, family 5 [K02035]
* LMOL312_0141: oligopeptide ABC transporter, permease protein [K02033]
* LMOL312_0142: oligopeptide ABC transporter, permease protein [K02034]
* LMOL312_0274: oligopeptide transport system permease protein [K02034]
* lacD (LMOL312_0547): tagatose 1,6-diphosphate aldolase, putative [K01635; EC 4.1.2.40]
* oxaA2 (LMOL312_1376): inner membrane protein oxaA2 precursor [K03217]
* oxaA1 (LMOL312_2818): membrane protein OxaA 1 precursor [K03217]
* comK (LMOL312_2288): competence transcription factor [K02250]
* secDF (LMOL312_1525): protein-export membrane protein SecDF [K12257]
* secE (LMOL312_0242): preprotein translocase, SecE subunit [K03073]
* secG (LMOL312_2411): preprotein translocase, SecG subunit [K03075]
* secY (LMOL312_2572): preprotein translocase, SecY subunit [K03076]
* yajC (LMOL312_1527): preprotein translocase subunit [K03210]
* secA2 (LMOL312_0591): preprotein translocase, SecA subunit [K03070; EC 7.4.2.8]
* secA (LMOL312_2470): preprotein translocase, SecA subunit [K03070; EC 7.4.2.8]
* ftsY (LMOL312_1811): cell division ABC transporter, substrate-binding protein [K03110]
* ffh (LMOL312_1809): signal recognition particle protein [K03106; EC 3.6.5.4]
* degU (LMOL312_2475): DNA-binding response regulator [K07692]
* plcB (LMOL312_0203): phosphatidylcholine-specific phospholipase C [K01114; EC 3.1.4.3]
